Polypeptide chain elongation in Roseivivax lentus

Class: Protein biosynthesis. Proteins placed by automatic annotation (unreviewed entries).

Other members. Genes: efp (SAMN05421759_11641, A0A1N7PJ44)
